A KEGG organism pathway
Organism: Enterococcus cecorum (Prokaryotes > Bacteria > Bacilli > Enterococcus)
Projected from a reference pathway through KEGG orthologs, so not all of it need apply to this organism.

Reactions
1-Acyl-sn-glycerol 3-phosphate => Phosphatidate. Phosphatidate + CoA <=> 1-Acyl-sn-glycerol 3-phosphate + Acyl-CoA (R02241, EC 2.3.1.51). Catalysed by 1-acyl-sn-glycerol-3-phosphate acyltransferase: plsC (NCTC12421_00539).
Glycerol => sn-Glycerol 3-phosphate. ATP + Glycerol <=> ADP + sn-Glycerol 3-phosphate (R00847, EC 2.7.1.30). Catalysed by glycerol kinase: glpK (NCTC12421_02470).
Acyl phosphate + sn-Glycerol 3-phosphate => 1-Acyl-sn-glycerol 3-phosphate. Acyl phosphate + sn-Glycerol 3-phosphate <=> 1-Acyl-sn-glycerol 3-phosphate + Orthophosphate (R12241, EC 2.3.1.275). Catalysed by acyl phosphate:glycerol-3-phosphate acyltransferase: plsY (NCTC12421_01365).
1,2-Diacyl-sn-glycerol => Phosphatidate. ATP + 1,2-Diacyl-sn-glycerol <=> ADP + Phosphatidate (R02240, EC 2.7.1.107). Catalysed by diacylglycerol kinase (ATP): dagK (NCTC12421_01013).
Diglucosyldiacylglycerol => Glycerophosphoglycoglycerolipid. Phosphatidylglycerol + Diglucosyldiacylglycerol <=> 1,2-Diacyl-sn-glycerol + Glycerophosphoglycoglycerolipid (R05081, EC 2.7.8.20). Catalysed by lipoteichoic acid synthase: ltaS2 (NCTC12421_01621).
Digalactosyl-diacylglycerol => 1,2-Diacyl-3-beta-D-galactosyl-sn-glycerol. Digalactosyl-diacylglycerol + H2O <=> 1,2-Diacyl-3-beta-D-galactosyl-sn-glycerol + D-Galactose (R04470, EC 3.2.1.22). Catalysed by alpha-galactosidase: rafA (NCTC12421_00664).
1,2-Diacyl-sn-glycerol => 1,2-Diacyl-3-alpha-D-glucosyl-sn-glycerol. UDP-glucose + 1,2-Diacyl-sn-glycerol <=> UDP + 1,2-Diacyl-3-alpha-D-glucosyl-sn-glycerol (R10850, EC 2.4.1.337). Catalysed by 1,2-diacylglycerol 3-alpha-glucosyltransferase: pimB_2 (NCTC12421_01432).
alpha-Kojibiosyldiacylglycerol => Glycerophosphoglycoglycerolipid. Phosphatidylglycerol + alpha-Kojibiosyldiacylglycerol <=> 1,2-Diacyl-sn-glycerol + Glycerophosphoglycoglycerolipid (R10849, EC 2.7.8.20). Catalysed by lipoteichoic acid synthase: ltaS2.
D-Glycerate => 2-Phospho-D-glycerate. D-Glycerate + ATP <=> 2-Phospho-D-glycerate + ADP (R08572, EC 2.7.1.165). Catalysed by glycerate 2-kinase: glxK (NCTC12421_02508).
Acyl-[acyl-carrier protein] => Acyl phosphate. Acyl-[acyl-carrier protein] + Orthophosphate <=> Acyl phosphate + Acyl-carrier protein (R12240, EC 2.3.1.274). Catalysed by phosphate acyltransferase: plsX (NCTC12421_02157).

This pathway is Glycerolipid metabolism - Enterococcus cecorum.
KEGG pathway ecec00561
Class: Metabolism > Lipid metabolism
